EMBL GEMs Micromonospora cremea DSM 45599: Redox Metabolism
Organism: Micromonospora cremea DSM 45599
6 reactions and 6 genes.
The model file names no subsystems; reactions are grouped by the subsystem or pathway that their identifiers have in BiGG, VMH, KEGG or MetaCyc, so a group may be only a fragment of its pathway.

reaction | equation | compartment | EC | gene rule | PMID
BMNMSHS | Mycothiol (reduced) + Bimane => 2 H+ + Bimane conjugated mycothiol (mtb) | cytosol | - | - | -
CIGAMS: Cys-1D-myo-inositol 2-deoxy-D-glucopyranoside synthase | ATP + L-Cysteine + 1D-myo-inositol 2-deoxy-D-glucopyranoside => AMP + 2 H+ + Diphosphate + Cys-1D-myo-inositol 2-deoxy-D-glucopyranoside | cytosol | - | WP_074309637.1 | -
PRDX: Peroxidase (multiple substrates) | Hydrogen peroxide + Methanol => Formaldehyde + 2 H2O | cytosol | 1.11.1.7 | WP_074311551.1 | -
ALDD1: Aldehyde dehydrogenase  formaldehyde  NAD | Formaldehyde + H2O + NAD+ => Formate + 2 H+ + NADH | cytosol | 1.2.1.46 | WP_074309403.1 or WP_074311763.1 or WP_074316713.1 | -
FORMCOAL | ATP + CoA + Formate => AMP + Formyl-CoA + Diphosphate | cytosol | - | - | -
FCOAH2: Formyl coa hydrolase | Formyl-CoA + H2O => CoA + Formate + H+ | cytosol | 3.1.2.10 | WP_074312906.1 | -